Molybdopterin biosynthesis in Wolinella succinogenes DSM 1740

Genome GCF_000196135.1 (Campylobacterota); 11 of 12 orthologous groups present.

- ModA, ABC-type molybdate transport system, periplasmic component (COG0725): WS_RS01420 (WP_011138242.1, 266 aa), WS_RS08500 (WP_011139608.1, 240 aa), WS_RS08505 (WP_011139609.1, 250 aa)
- ModB, ABC-type molybdate transport system, permease component (COG4149): WS_RS08475 (WP_011139604.1, 227 aa), WS_RS08495 (WP_129545324.1, 220 aa)
- MoaA, GTP 3',8-cyclase MoaA (COG2896; EC 4.1.99.22): WS_RS09435 (WP_011139790.1, 321 aa)
  GTP + AH2 + S-adenosyl-L-methionine = (8S)-3',8-cyclo-7,8-dihydroguanosine 5'-triphosphate + 5'-deoxyadenosine + L-methionine + A + H(+)
- MoaC, Molybdenum cofactor biosynthesis enzyme MoaC (COG0315; EC 4.6.1.17): WS_RS05745 (WP_011139072.1, 158 aa)
  (8S)-3',8-cyclo-7,8-dihydroguanosine 5'-triphosphate = cyclic pyranopterin phosphate + diphosphate
- MoaE, Molybdopterin synthase catalytic subunit MoaE (COG0314; EC 2.8.1.12): WS_RS05730 (WP_011139069.1, 145 aa)
  2 [molybdopterin-synthase sulfur-carrier protein]-C-terminal-Gly-aminoethanethioate + cyclic pyranopterin phosphate + H2O = molybdopterin + 2 [molybdopterin-synthase sulfur-carrier protein]-C-terminal Gly-Gly + 2 H(+)
- MoaD, Molybdopterin synthase sulfur carrier subunit MoaD (COG1977; EC 2.8.1.12): WS_RS01960 (WP_011138342.1, 76 aa), WS_RS04785 (WP_011138891.1, 98 aa), WS_RS05725 (WP_011139068.1, 73 aa)
  2 [molybdopterin-synthase sulfur-carrier protein]-C-terminal-Gly-aminoethanethioate + cyclic pyranopterin phosphate + H2O = molybdopterin + 2 [molybdopterin-synthase sulfur-carrier protein]-C-terminal Gly-Gly + 2 H(+)
- MobA, Molybdopterin-guanine dinucleotide biosynthesis protein A (COG0746; EC 2.7.7.77): WS_RS09440 (WP_011139791.1, 198 aa)
  Mo-molybdopterin + GTP + H(+) = Mo-molybdopterin guanine dinucleotide + diphosphate
- MobB, Molybdopterin-guanine dinucleotide biosynthesis adapter protein (COG1763): WS_RS05735 (WP_011139070.1, 166 aa)
- ThiF, Molybdopterin biosynthesis adenylyltransferase (COG0476; EC 2.7.7.80): WS_RS01710 (WP_011138293.1, 220 aa), WS_RS01965 (WP_011138343.1, 223 aa), WS_RS04840 (WP_011138902.1, 272 aa)
  [molybdopterin-synthase sulfur-carrier protein]-C-terminal Gly-Gly + ATP + H(+) = [molybdopterin-synthase sulfur-carrier protein]-C-terminal Gly-Gly-AMP + diphosphate
- MoeA, Molybdopterin Mo-transferase (COG0303; EC 2.10.1.1): WS_RS04005 (WP_011138743.1, 410 aa), WS_RS05720 (WP_081454366.1, 415 aa)
  adenylyl-molybdopterin + molybdate = Mo-molybdopterin + AMP + H(+)
- MoaB, Molybdopterin adenylyltransferase MoaB/MogA (COG0521; EC 2.7.7.75): WS_RS05740 (WP_011139071.1, 174 aa)
  molybdopterin + ATP + H(+) = adenylyl-molybdopterin + diphosphate
Not found in this genome: ModC (COG4148)
